Organism: Eubacterium siraeum DSM 15702, genome GCA_025150425.1 (Clostridia); 3 of 8 orthologous groups of one pathway present.

- Rpe, Ribulose-5-phosphate 3-epimerase (COG0036; EC 5.1.3.1): NQ549_11795 (UWP25189.1, 215 aa)
  D-ribulose 5-phosphate = D-xylulose 5-phosphate
- RpiB, Ribose 5-phosphate isomerase B (COG0698; EC 5.3.1.6): NQ549_10945 (UWP25035.1, 144 aa)
  aldehydo-D-ribose 5-phosphate = D-ribulose 5-phosphate
- TalB, Transaldolase (COG0176; EC 2.2.1.2): NQ549_05600 (UWP26320.1, 217 aa)
  D-sedoheptulose 7-phosphate + D-glyceraldehyde 3-phosphate = D-erythrose 4-phosphate + beta-D-fructose 6-phosphate
Not found in this genome: Zwf (COG0364), Pgl (COG0363), Gnd (COG0362), RpiA (COG0120), TktA (COG0021)

Pathway or system: Pentose phosphate pathway.
